MapMan bin: Cellular respiration > oxidative phosphorylation > cytochrome c reductase complex
Species: Vanilla planifolia
Database: MapMan bin assignment (PLAZA 5.0)
Identifier: 2.4.3
Parent bin: Cellular respiration > oxidative phosphorylation
Child terms with annotated genes: Cellular respiration > oxidative phosphorylation > cytochrome c reductase complex > component cytochrome c1 (1); Cellular respiration > oxidative phosphorylation > cytochrome c reductase complex > peptidase component MPP heterodimer (8); Cellular respiration > oxidative phosphorylation > cytochrome c reductase complex > Rieske iron-sulphur component UCR1 (1); Cellular respiration > oxidative phosphorylation > cytochrome c reductase complex > component QCR7 (2); Cellular respiration > oxidative phosphorylation > cytochrome c reductase complex > component QCR8 (2); Cellular respiration > oxidative phosphorylation > cytochrome c reductase complex > component QCR9 (2); Cellular respiration > oxidative phosphorylation > cytochrome c reductase complex > component QCR10 (2)

Cellular respiration > oxidative phosphorylation > cytochrome c reductase complex > component cytochrome c1 (1):
HPP92_025832

Cellular respiration > oxidative phosphorylation > cytochrome c reductase complex > peptidase component MPP heterodimer (8):
- HPP92_006056
- HPP92_023076
- HPP92_000544
- HPP92_019997
- HPP92_000534
- HPP92_009140
- HPP92_027113
- HPP92_013435

Cellular respiration > oxidative phosphorylation > cytochrome c reductase complex > Rieske iron-sulphur component UCR1 (1):
HPP92_003180

Cellular respiration > oxidative phosphorylation > cytochrome c reductase complex > component QCR7 (2):
- HPP92_001612
- HPP92_000819

Cellular respiration > oxidative phosphorylation > cytochrome c reductase complex > component QCR8 (2):
HPP92_003137, HPP92_000080

Cellular respiration > oxidative phosphorylation > cytochrome c reductase complex > component QCR9 (2):
HPP92_025135, HPP92_026089

Cellular respiration > oxidative phosphorylation > cytochrome c reductase complex > component QCR10 (2):
HPP92_000774 HPP92_026799
